Organism: Algoriphagus boseongensis. Proteins placed by automatic annotation (unreviewed entries).

Member: glycerol-3-phosphate dehydrogenase [NAD(P)(+)] (EC 1.1.1.94); glycerol-3-phosphate dehydrogenase (NAD(+)) (EC 1.1.1.8). Genes: gpsA (DFQ04_2225, A0A4V3D2A2)
  sn-glycerol 3-phosphate + NAD(+) = dihydroxyacetone phosphate + NADH + H(+) [RHEA:11092]
  sn-glycerol 3-phosphate + NADP(+) = dihydroxyacetone phosphate + NADPH + H(+) [RHEA:11096]

Pathway: glycerophospholipid metabolism (membrane lipid metabolism) in Algoriphagus boseongensis.
